Glutamate metabolism in Proteus vulgaris NCTC13145
Subsystem of AGORA2 Proteus vulgaris NCTC13145, a genome-scale metabolic model of Proteus vulgaris NCTC13145, version 2.01. It holds 9 reactions and 12 genes.
Reactions are grouped by the subsystem they have in other AGORA2 strains.

reaction | equation | compartment | EC | gene rule | PMID
P5CD: 1-pyrroline-5-carboxylate dehydrogenase | 1-Pyrroline-5-carboxylate + 2 H2O + NAD+ => L-glutamate + H+ + NADH | cytoplasm | 1.5.1.12 | Proteus_vulgaris_NCTC13145__.RAST.CDS.3337 | -
GLNS: Glutamine Synthetase | ATP + L-glutamate + Ammonium => ADP + L-glutamine + H+ + phosphate | cytoplasm | 6.3.1.2 | Proteus_vulgaris_NCTC13145__.RAST.CDS.1489 | -
GLUN: glutaminase | L-glutamine + H2O => L-glutamate + Ammonium | cytoplasm | 1.4.1.13, 1.4.7.1, 3.5.1.2, 3.5.1.38, 4.3.3.6, 6.3.4.2, 6.3.5.2, 6.3.5.4, 6.3.5.5 | Proteus_vulgaris_NCTC13145__.RAST.CDS.2826 or Proteus_vulgaris_NCTC13145__.RAST.CDS.545 | -
GLUDC: Glutamate Decarboxylase | L-glutamate + H+ => 4-Aminobutanoate + CO2 | cytoplasm | 4.1.1.15 | Proteus_vulgaris_NCTC13145__.RAST.CDS.3989 or Proteus_vulgaris_NCTC13145__.RAST.CDS.1147 | -
GLUDy: glutamate dehydrogenase (NADP) | L-glutamate + H2O + NADP+ <=> 2-Oxoglutarate + H+ + NADPH + Ammonium | cytoplasm | 1.4.1.4 | Proteus_vulgaris_NCTC13145__.RAST.CDS.1627 | -
ALATA_D: D-alanine transaminase | 2-Oxoglutarate + D-alanine <=> D-Glutamate + Pyruvate | cytoplasm | 2.6.1.21 | Proteus_vulgaris_NCTC13145__.RAST.CDS.3154 | -
GLUR: glutamate racemase | D-Glutamate <=> L-glutamate | cytoplasm | 5.1.1.3 | Proteus_vulgaris_NCTC13145__.RAST.CDS.1879 | -
GLUOX: L-Glutamate:NADP+ oxidoreductase (transaminating) | 2 L-glutamate + NADP+ <=> 2-Oxoglutarate + L-glutamine + H+ + NADPH | cytoplasm | 1.4.1.13 | (Proteus_vulgaris_NCTC13145__.RAST.CDS.2379 or Proteus_vulgaris_NCTC13145__.RAST.CDS.2380) and Proteus_vulgaris_NCTC13145__.RAST.CDS.2381 | -
PUTA3: 1-pyrroline-5-carboxylate dehydrogenase | L-Glutamate 5-semialdehyde + H2O + NAD+ => L-glutamate + 2 H+ + NADH | cytoplasm | 1.5.1.12 | Proteus_vulgaris_NCTC13145__.RAST.CDS.3337 | -